A KEGG organism pathway
Organism: Oryza glaberrima (African rice) (Eukaryotes > Plants > Monocots > Grass family)
The steps and any description are KEGG's general ones. This genome's genes are matched to them by orthology.

Reaction sequence 1:
1. Phosphoenolpyruvate + D-Erythrose 4-phosphate => 2-Dehydro-3-deoxy-D-arabino-heptonate 7-phosphate. Phosphoenolpyruvate + D-Erythrose 4-phosphate + H2O <=> 2-Dehydro-3-deoxy-D-arabino-heptonate 7-phosphate + Orthophosphate (R01826, EC 2.5.1.54). Catalysed by 3-deoxy-7-phosphoheptulonate synthase: 127766968, 127779467, 127781807, 127785967.
2. 2-Dehydro-3-deoxy-D-arabino-heptonate 7-phosphate => 3-Dehydroquinate. 2-Dehydro-3-deoxy-D-arabino-heptonate 7-phosphate <=> 3-Dehydroquinate + Orthophosphate (R03083, EC 4.2.3.4). Catalysed by 3-dehydroquinate synthase: 127784852.
3. 3-Dehydroquinate <=> 3-Dehydroshikimate. 3-Dehydroquinate <=> 3-Dehydroshikimate + H2O (R03084, EC 4.2.1.10). Catalysed by 3-dehydroquinate dehydratase / shikimate dehydrogenase: 127757173, 127760255, 127760272.
4. 3-Dehydroshikimate <=> Shikimate. Shikimate + NADP+ <=> 3-Dehydroshikimate + NADPH + H+ (R02413, EC 1.1.1.25). Catalysed by 3-dehydroquinate dehydratase / shikimate dehydrogenase: 127757173, 127760255, 127760272.
5. Shikimate => Shikimate 3-phosphate. ATP + Shikimate <=> ADP + Shikimate 3-phosphate (R02412, EC 2.7.1.71). Catalysed by shikimate kinase: 127762411, 127770641, 127775779.
6. Shikimate 3-phosphate <=> 5-O-(1-Carboxyvinyl)-3-phosphoshikimate. Phosphoenolpyruvate + Shikimate 3-phosphate <=> Orthophosphate + 5-O-(1-Carboxyvinyl)-3-phosphoshikimate (R03460, EC 2.5.1.19). Catalysed by 3-phosphoshikimate 1-carboxyvinyltransferase: 127776849.
7. 5-O-(1-Carboxyvinyl)-3-phosphoshikimate => Chorismate. 5-O-(1-Carboxyvinyl)-3-phosphoshikimate <=> Chorismate + Orthophosphate (R01714, EC 4.2.3.5). Catalysed by chorismate synthase: 127766514.

Reaction sequence 2:
1. Chorismate => Anthranilate. Chorismate + Ammonia <=> Anthranilate + Pyruvate + H2O (R00985, EC 4.1.3.27). Catalysed by anthranilate synthase component I: 127766224, 127767089; anthranilate synthase component II: 127767244, 127769264. Alternatively: Chorismate + L-Glutamine <=> Anthranilate + Pyruvate + L-Glutamate (R00986, EC 4.1.3.27). Catalysed by anthranilate synthase component I: 127766224, 127767089; anthranilate synthase component II: 127767244, 127769264.
2. Anthranilate <=> N-(5-Phospho-D-ribosyl)anthranilate. N-(5-Phospho-D-ribosyl)anthranilate + Diphosphate <=> Anthranilate + 5-Phospho-alpha-D-ribose 1-diphosphate (R01073, EC 2.4.2.18). Catalysed by anthranilate phosphoribosyltransferase: 127765895.
3. N-(5-Phospho-D-ribosyl)anthranilate <=> 1-(2-Carboxyphenylamino)-1-deoxy-D-ribulose 5-phosphate (R03509, EC 5.3.1.24). Catalysed by phosphoribosylanthranilate isomerase: 127764630.
4. 1-(2-Carboxyphenylamino)-1-deoxy-D-ribulose 5-phosphate <=> Indoleglycerol phosphate. 1-(2-Carboxyphenylamino)-1-deoxy-D-ribulose 5-phosphate <=> Indoleglycerol phosphate + CO2 + H2O (R03508, EC 4.1.1.48). Catalysed by indole-3-glycerol phosphate synthase: 127770401, 127781109, 127783659.
5. Indoleglycerol phosphate <=> L-Tryptophan. L-Serine + Indoleglycerol phosphate <=> L-Tryptophan + D-Glyceraldehyde 3-phosphate + H2O (R02722, EC 4.2.1.20). Catalysed by tryptophan synthase alpha chain: 127768600, 127780889; tryptophan synthase beta chain: 127782150; tryptophan synthase beta chain: 127777981.

Reaction sequence 3:
1. Chorismate <=> Prephenate (R01715, EC 5.4.99.5). Catalysed by chorismate mutase: 127754274, 127757783, 127761415, 127782898.
2. Prephenate => L-Arogenate. Oxaloacetate + L-Arogenate <=> L-Aspartate + Prephenate (R01731, EC 2.6.1.78). Catalysed by bifunctional aspartate aminotransferase and glutamate/aspartate-prephenate aminotransferase: 127760981. Alternatively: L-Arogenate + 2-Oxoglutarate <=> Prephenate + L-Glutamate (R07276, EC 2.6.1.79). Catalysed by bifunctional aspartate aminotransferase and glutamate/aspartate-prephenate aminotransferase: 127760981.
3. L-Arogenate => L-Phenylalanine. L-Arogenate <=> L-Phenylalanine + H2O + CO2 (R00691, EC 4.2.1.51, 4.2.1.91). Catalysed by arogenate/prephenate dehydratase: 127753516, 127765988, 127769471, 127778876, 127779601, 127783580, 127783582.

Reaction sequence 4:
1. Chorismate <=> Prephenate. Reaction R01715 (127754274, 127757783, 127761415, 127782898), as in step 1 of reaction sequence 3.
2. Prephenate => Phenylpyruvate. Prephenate <=> Phenylpyruvate + H2O + CO2 (R01373, EC 4.2.1.51, 4.2.1.91). Catalysed by arogenate/prephenate dehydratase: 127753516, 127765988, 127769471, 127778876, 127779601, 127783580, 127783582.
3. Phenylpyruvate <=> L-Phenylalanine. L-Phenylalanine + 2-Oxoglutarate <=> Phenylpyruvate + L-Glutamate (R00694, EC 2.6.1.1, 2.6.1.5, 2.6.1.9). Catalysed by aspartate aminotransferase, chloroplastic: 127763884; tyrosine aminotransferase: 127753960, 127754893, 127761245, 127761539, 127777133; histidinol-phosphate aminotransferase: 127763699; aspartate aminotransferase, cytoplasmic: 127772140; aspartate aminotransferase, mitochondrial: 127762344, 127775557; bifunctional aspartate aminotransferase and glutamate/aspartate-prephenate aminotransferase: 127760981.

Further reactions:
3-(4-Hydroxyphenyl)pyruvate <=> L-Tyrosine. L-Tyrosine + 2-Oxoglutarate <=> 3-(4-Hydroxyphenyl)pyruvate + L-Glutamate (R00734, EC 2.6.1.1, 2.6.1.5, 2.6.1.9). Catalysed by aspartate aminotransferase, chloroplastic: 127763884; tyrosine aminotransferase: 127753960, 127754893, 127761245, 127761539, 127777133; histidinol-phosphate aminotransferase: 127763699; aspartate aminotransferase, cytoplasmic: 127772140; aspartate aminotransferase, mitochondrial: 127762344, 127775557; bifunctional aspartate aminotransferase and glutamate/aspartate-prephenate aminotransferase: 127760981.
L-Arogenate => L-Tyrosine. L-Arogenate + NADP+ <=> L-Tyrosine + CO2 + NADPH + H+ (R00733, EC 1.3.1.78). Catalysed by arogenate dehydrogenase (NADP+), plant: 127775676, 127776101, 127776104.
Indoleglycerol phosphate <=> Indole. Indoleglycerol phosphate <=> Indole + D-Glyceraldehyde 3-phosphate (R02340, EC 4.2.1.20). Catalysed by tryptophan synthase alpha chain: 127768600, 127780889; tryptophan synthase beta chain: 127782150; tryptophan synthase beta chain: 127777981.
Indole => L-Tryptophan. L-Serine + Indole <=> L-Tryptophan + H2O (R00674, EC 4.2.1.20). Catalysed by tryptophan synthase alpha chain: 127768600, 127780889; tryptophan synthase beta chain: 127782150; tryptophan synthase beta chain: 127777981.

The pathway described above: Phenylalanine, tyrosine and tryptophan biosynthesis - Oryza glaberrima (African rice)
KEGG pathway ogl00400
Class: Metabolism > Amino acid metabolism

Modules complete in this genome:
Shikimate pathway, phosphoenolpyruvate + erythrose-4P => chorismate (M00022)
Tryptophan biosynthesis, chorismate => tryptophan (M00023)
Tyrosine biosynthesis, chorismate => arogenate => tyrosine (M00040)
Phenylalanine biosynthesis, chorismate => arogenate => phenylalanine (M00910)
